# Sulfur metabolism - Syntrophotalea carbinolica
KEGG pathway pca00920
Organism: Syntrophotalea carbinolica (Prokaryotes > Bacteria > Thermodesulfobacteriota > Syntrophotalea)
Projected from a reference pathway through KEGG orthologs, so not all of it need apply to this organism.
Class: Metabolism > Energy metabolism

[Assimilatory sulfate reduction, sulfate => H2S (module M00176, complete in this genome)]
Step 1: Sulfate <=> Adenylyl sulfate. ATP + Sulfate <=> Diphosphate + Adenylyl sulfate (R00529, EC 2.7.7.4). Catalysed by bifunctional enzyme CysN/CysC: cysN (Pcar_1768); sulfate adenylyltransferase subunit 2: cysD (Pcar_1769).
Step 2: Adenylyl sulfate => 3'-Phosphoadenylyl sulfate. ATP + Adenylyl sulfate <=> ADP + 3'-Phosphoadenylyl sulfate (R00509, EC 2.7.1.25). Catalysed by bifunctional enzyme CysN/CysC: cysN.
Step 3: 3'-Phosphoadenylyl sulfate => Sulfite. Thioredoxin + 3'-Phosphoadenylyl sulfate <=> Thioredoxin disulfide + Sulfite + Adenosine 3',5'-bisphosphate (R02021, EC 1.8.4.8). Catalysed by phosphoadenosine phosphosulfate reductase: apr (Pcar_1770).
Step 4: Sulfite <=> Hydrogen sulfide. Hydrogen sulfide + 6 Oxidized ferredoxin + 3 H2O <=> Sulfite + 6 Reduced ferredoxin + 6 H+ (R00859, EC 1.8.7.1). Catalysed by sulfite reductase (ferredoxin): Pcar_1767.

[Cysteine biosynthesis, serine => cysteine (module M00021, complete in this genome)]
Step 1: L-Serine => O-Acetyl-L-serine. L-Serine + Acetyl-CoA <=> O-Acetyl-L-serine + CoA (R00586, EC 2.3.1.30). Catalysed by serine O-acetyltransferase: cysE (Pcar_1862).
Step 2: O-Acetyl-L-serine + Hydrogen sulfide => L-Cysteine. O-Acetyl-L-serine + Hydrogen sulfide <=> L-Cysteine + Acetate (R00897, EC 2.5.1.47). Catalysed by cysteine synthase: cysK-3 (Pcar_1534), cysK-2 (Pcar_1718), cysK-1 (Pcar_2430).

[Further reactions]
  3'-Phosphoadenylyl sulfate => Adenylyl sulfate. 3'-Phosphoadenylyl sulfate + H2O <=> Adenylyl sulfate + Orthophosphate (R00508, EC 3.1.3.7). Catalysed by bifunctional oligoribonuclease and PAP phosphatase NrnA: Pcar_1558.
  Thiosulfate <=> Hydrogen sulfide + Sulfite. Thiosulfate + Menaquinol <=> Sulfite + Hydrogen sulfide + Menaquinone (R10149, EC 1.8.5.5). Catalysed by thiosulfate reductase cytochrome b subunit: Pcar_1961.
  L-Homoserine => O-Succinyl-L-homoserine. Succinyl-CoA + L-Homoserine <=> CoA + O-Succinyl-L-homoserine (R01777, EC 2.3.1.46). Catalysed by homoserine O-acetyltransferase/O-succinyltransferase: metX (Pcar_0422).

[Modules complete in this genome]
  Cysteine biosynthesis, serine => cysteine (M00021)
  Assimilatory sulfate reduction, sulfate => H2S (M00176)
